MapMan bin: Cell cycle organisation > DNA replication > preinitiation
Species: Brachypodium distachyon
Database: MapMan bin assignment (PLAZA 5.0)
Identifier: 13.2.1
Parent bin: Cell cycle organisation > DNA replication
Child terms with annotated genes: Cell cycle organisation > DNA replication > preinitiation > origin recognition complex (6); Cell cycle organisation > DNA replication > preinitiation > MCM replicative DNA helicase complex (8); Cell cycle organisation > DNA replication > preinitiation > helicase auxiliary factor (CDT1) (2); Cell cycle organisation > DNA replication > preinitiation > helicase loading factor (CDC6) (1); Cell cycle organisation > DNA replication > preinitiation > DNA topoisomerase (TOP1) (2); Cell cycle organisation > DNA replication > preinitiation > DNA topoisomerase (TOP2) (1); Cell cycle organisation > DNA replication > preinitiation > chromatin stabilizing factor (TSK) (1)

Cell cycle organisation > DNA replication > preinitiation > origin recognition complex (6):
- LOC100821084 (origin of replication complex subunit 1)
- LOC100829429 (origin of replication complex subunit 2)
- LOC100834168 (origin of replication complex subunit 6)
- LOC100835362 (origin of replication complex subunit 1)
- LOC100842039 (origin of replication complex subunit 4)
- LOC100845634 (origin of replication complex subunit 3)

Cell cycle organisation > DNA replication > preinitiation > MCM replicative DNA helicase complex (8):
- LOC100843660 (mini-chromosome maintenance complex-binding protein)
- LOC100821405 (DNA replication licensing factor MCM4)
- LOC100823461 (DNA replication licensing factor MCM3 homolog 2)
- LOC100831346 (DNA replication licensing factor MCM5)
- LOC100836322 (cell division cycle protein 123 homolog)
- LOC100824624 (DNA replication licensing factor MCM2)
- LOC100835714 (DNA replication licensing factor MCM6)
- LOC100834667 (DNA replication licensing factor MCM7)

Cell cycle organisation > DNA replication > preinitiation > helicase auxiliary factor (CDT1) (2):
LOC100827903, LOC100834979

Cell cycle organisation > DNA replication > preinitiation > helicase loading factor (CDC6) (1):
- LOC100834179 (cell division control protein 6 homolog)

Cell cycle organisation > DNA replication > preinitiation > DNA topoisomerase (TOP1) (2):
LOC100822289, LOC100844188

Cell cycle organisation > DNA replication > preinitiation > DNA topoisomerase (TOP2) (1):
LOC100839516

Cell cycle organisation > DNA replication > preinitiation > chromatin stabilizing factor (TSK) (1):
LOC100824294
